One subsystem of AGORA2 Pseudomonas stutzeri ATCC 17588 LMG 11199, a genome-scale metabolic model of Pseudomonas stutzeri ATCC 17588 LMG 11199, version 2.01: 8 reactions and 9 genes.
Reactions are grouped by the subsystem they have in other AGORA2 strains.

- D-Fructose 1-phosphate <=> Dihydroxyacetone phosphate + D-Glyceraldehyde in the cytoplasm. D-Fructose 1-Phosphate D-Glyceraldehyde-3-Phosphate-Lyase (EC 4.1.2.13), encoded by Psudomonas_stutzeri_ATCC_17588_LMG_11199__.RAST.CDS.364.
- GDP + H+ + D-Mannose 1-phosphate => GDP-alpha-D-mannose(2-) + phosphate in the cytoplasm. Mannose-1-Phosphate Guanylyltransferase (GDP) (EC 2.7.7.22), encoded by Psudomonas_stutzeri_ATCC_17588_LMG_11199__.RAST.CDS.1508 or Psudomonas_stutzeri_ATCC_17588_LMG_11199__.RAST.CDS.2595.
- GDP-alpha-D-mannose(2-) => GDP-4-dehydro-6-deoxy-alpha-D-mannose(2-) + H2O in the cytoplasm. GDP-D-Mannose Dehydratase (EC 4.2.1.47), encoded by Psudomonas_stutzeri_ATCC_17588_LMG_11199__.RAST.CDS.2601 or Psudomonas_stutzeri_ATCC_17588_LMG_11199__.RAST.CDS.2602.
- D-Mannitol + NAD+ <=> D-Fructose + H+ + NADH in the cytoplasm. D-mannitol dehydrogenase (EC 1.1.1.67, 1.1.1.11), encoded by Psudomonas_stutzeri_ATCC_17588_LMG_11199__.RAST.CDS.3327.
- ATP + D-Fructose => ADP + D-Fructose 6-phosphate + H+ in the cytoplasm. Hexokinase (D-Fructose:ATP) (EC 2.7.1.1, 2.7.1.4), encoded by Psudomonas_stutzeri_ATCC_17588_LMG_11199__.RAST.CDS.3320.
- D-Fructose 6-phosphate + phosphate => Acetyl phosphate + D-Erythrose 4-phosphate + H2O in the cytoplasm. D-Fructose-6-phosphate D-erythrose-4-phosphate-lyase (EC 4.1.2.22), encoded by Psudomonas_stutzeri_ATCC_17588_LMG_11199__.RAST.CDS.1137.
- D-Mannose 6-phosphate <=> D-Fructose 6-phosphate in the cytoplasm. Mannose-6-Phosphate Isomerase (EC 5.3.1.8), encoded by Psudomonas_stutzeri_ATCC_17588_LMG_11199__.RAST.CDS.1508 or Psudomonas_stutzeri_ATCC_17588_LMG_11199__.RAST.CDS.2595.
- D-Mannose 1-phosphate <=> D-Mannose 6-phosphate in the cytoplasm. Phosphomannomutase (EC 5.4.2.8), encoded by Psudomonas_stutzeri_ATCC_17588_LMG_11199__.RAST.CDS.2594.

Subsystem: Fructose and mannose metabolism